Chlorophyll biosynthesis (light-independent) in Tolypothrix tenuis PCC 7101

Class: Porphyrin-containing compound metabolism. Proteins placed by automatic annotation (unreviewed entries).

Member: ferredoxin:protochlorophyllide reductase (ATP-dependent) (EC 1.3.7.7). Genes: chlB (NIES37_10250, A0A1Z4MUD1), chlN (NIES37_21640, A0A1Z4MXI8), chlL (NIES37_21620, A0A1Z4MXK2)
  chlorophyllide a + oxidized 2[4Fe-4S]-[ferredoxin] + 2 ADP + 2 phosphate = protochlorophyllide a + reduced 2[4Fe-4S]-[ferredoxin] + 2 ATP + 2 H2O [RHEA:28202]
Member: magnesium-protoporphyrin IX monomethyl ester (oxidative) cyclase (EC 1.14.13.81). Genes: acsF (NIES37_40840, A0A1Z4N325), acsF (NIES37_61450, A0A1Z4N8T9), acsF (NIES37_66480, A0A1Z4NAD2)
  Mg-protoporphyrin IX 13-monomethyl ester + 3 NADPH + 3 O2 + 2 H(+) = 3,8-divinyl protochlorophyllide a + 3 NADP(+) + 5 H2O [RHEA:33235]
